Archaeosine-tRNA biosynthesis in Methanosalsum zhilinae DSM 4017

Class: tRNA modification. Proteins placed by automatic annotation (unreviewed entries).

Member: tRNA-guanine(15) transglycosylase (EC 2.4.2.48). Genes: tgtA (Mzhil_0233, F7XNL3)
  guanosine(15) in tRNA + 7-cyano-7-carbaguanine = 7-cyano-7-carbaguanosine(15) in tRNA + guanine [RHEA:43164]
Other members. Genes: Mzhil_0029 (F7XMI7)
